Sec pathway in Microcystis aeruginosa NIES-843

Genome GCF_000010625.1 (Cyanobacteriota); 6 of 9 orthologous groups present.

- SecA, Preprotein translocase subunit SecA (COG0653): MAE_RS13850 (WP_012266145.1, 938 aa)
- SecE, Preprotein translocase subunit SecE (COG0690): MAE_RS15850 (WP_002761141.1, 78 aa)
- SecY, Preprotein translocase subunit SecY (COG0201): MAE_RS24940 (WP_002796420.1, 439 aa)
- Srp, Signal recognition particle GTPase Srp/Ffh (COG0541): MAE_RS23325 (WP_012267713.1, 478 aa)
- FtsY, Signal recognition particle GTPase FtsY (COG0552): MAE_RS02160 (WP_012264118.1, 451 aa)
- YidC, Membrane protein insertase Oxa1/YidC/SpoIIIJ (COG0706): MAE_RS01835 (WP_012264073.1, 382 aa)
Not found in this genome: SecB (COG1952), SecG (COG1314), Oxa1 (COG1422)
